Organism: Colletotrichum fructicola Nara gc5. Proteins placed by automatic annotation (unreviewed entries).

Other members. Genes: spe2 (CGGC5_v002687, L2GDB2)

Pathway: S-adenosylmethioninamine biosynthesis (amine and polyamine biosynthesis) in Colletotrichum fructicola Nara gc5.
